A KEGG organism pathway
Organism: Paenibacillus naphthalenovorans (Prokaryotes > Bacteria > Bacilli > Paenibacillus)
Genes are placed on KEGG's reference pathway by orthology. The organism may not use every step.

Genes:
IJ22_38500: 5-formyltetrahydrofolate cyclo-ligase [K01934; EC 6.3.3.2]
IJ22_17320: dihydrofolate reductase [K00287; EC 1.5.1.3]
IJ22_35540: dihydrofolate reductase [K00287; EC 1.5.1.3]
IJ22_42410: serine hydroxymethyltransferase [K00600; EC 2.1.2.1]
IJ22_17330: thymidylate synthase [K00560; EC 2.1.1.45]
IJ22_35550: thymidylate synthase [K00560; EC 2.1.1.45]
IJ22_21080: methionine synthase [K00548; EC 2.1.1.13]

The pathway described above: Folate transport and metabolism - Paenibacillus naphthalenovorans
KEGG pathway pnp04981
Class: Organismal Systems > Digestive system
